Chlorocyclohexane and chlorobenzene degradation - Bdellovibrio reynosensis
KEGG pathway brey00361
Organism: Bdellovibrio reynosensis (Prokaryotes > Bacteria > Bdellovibrionota > Bdellovibrio)
The steps and any description are KEGG's general ones. This genome's genes are matched to them by orthology.
Only part of this genome's gene assignments is listed here.
Class: Metabolism > Xenobiotics biodegradation and metabolism

## Reactions
  Chloroacetic acid => Glycolate. Chloroacetic acid + H2O <=> Glycolate + Hydrochloric acid (R05287, EC 3.8.1.2). Catalysed by 2-haloacid dehalogenase: MNR06_03295.
